Organism: Candidatus Hydrogenisulfobacillus filiaventi. Proteins placed by automatic annotation (unreviewed entries).

Sub-pathway: L-homocysteine from S-adenosyl-L-homocysteine
Step 1 of 1: adenosylhomocysteinase (EC 3.13.2.1). Genes: ahcY (R50_1229, A0A6F8ZH01)
  S-adenosyl-L-homocysteine + H2O = L-homocysteine + adenosine [RHEA:21708]

Pathway: L-homocysteine biosynthesis (amino-acid biosynthesis) in Candidatus Hydrogenisulfobacillus filiaventi.
